Organism: Oryzomicrobium terrae. Proteins placed by automatic annotation (unreviewed entries).

Sub-pathway: XMP from IMP
Step 1 of 1: IMP dehydrogenase (EC 1.1.1.205). Genes: guaB (OTERR_15710, A0A5C1EA55)
  IMP + NAD(+) + H2O = XMP + NADH + H(+) [RHEA:11708]

Pathway: XMP biosynthesis via de novo pathway (purine metabolism) in Oryzomicrobium terrae.
